# Oxidative phosphorylation - Corynebacterium durum
KEGG pathway cdur00190
Organism: Corynebacterium durum (Prokaryotes > Bacteria > Actinomycetota > Corynebacterium)
Derived from the reference map by orthology, which does not show that the pathway is active here.
Class: Metabolism > Energy metabolism

[Reactions]
  Succinate + Quinone => Fumarate + Hydroquinone. Quinone + Succinate <=> Hydroquinone + Fumarate (R02164, EC 1.3.5.1). Catalysed by succinate dehydrogenase flavoprotein subunit: frdA (CDUR_01360); succinate dehydrogenase iron-sulfur subunit: frdB (CDUR_01365); succinate dehydrogenase cytochrome b subunit: CDUR_01355.

[Other genes on the map]
  ppa (CDUR_11920): Inorganic pyrophosphatase [K01507; EC 3.6.1.1]
  atpB (CDUR_05135): F-type H+-transporting ATPase subunit a [K02108]
  atpF (CDUR_05145): F-type H+-transporting ATPase subunit b [K02109]
  atpE (CDUR_05140): F-type H+-transporting ATPase subunit c [K02110]
  atpA (CDUR_05155): ATP synthase subunit alpha [K02111; EC 7.1.2.2, 7.2.2.1]
  atpD (CDUR_05165): ATP synthase subunit beta [K02112; EC 7.1.2.2, 7.2.2.1]
  atpH (CDUR_05150): F-type H+-transporting ATPase subunit delta [K02113]
  atpC (CDUR_05170): F-type H+-transporting ATPase subunit epsilon [K02114]
  atpG (CDUR_05160): F-type H+-transporting ATPase subunit gamma [K02115]
  ctaB (CDUR_06365): Protoheme IX farnesyltransferase [K02257; EC 2.5.1.141]
  ctaA1 (CDUR_06375): Heme A synthase [K02259; EC 1.17.99.9]
  ctaD (CDUR_10905): Cytochrome c oxidase subunit 1 [K02274; EC 7.1.1.9]
  ctaC (CDUR_09225): Cytochrome c oxidase subunit 2 precursor [K02275; EC 7.1.1.9]
  ctaE (CDUR_09210): Cytochrome c oxidase subunit 3 [K02276; EC 7.1.1.9]
  CDUR_06670: NADH dehydrogenase-like protein [K03885; EC 1.6.5.9]
  qcrC (CDUR_09205): Menaquinol-cytochrome c reductase cytochrome c subunit [K03889; EC 7.1.1.8]
  aioB (CDUR_09200): Arsenite oxidase subunit AioB precursor [K03890; EC 7.1.1.8]
  qcrB (CDUR_09195): Menaquinol-cytochrome c reductase cytochrome b subunit [K03891; EC 7.1.1.8]
  CDUR_04160: Polyphosphate kinase 2 (PPK2) [K22468; EC 2.7.4.34]
  CDUR_11940: Polyphosphate kinase 2 (PPK2) [K22468; EC 2.7.4.34]
  ctaF (CDUR_09220): Cytochrome c oxidase polypeptide 4 [K27109; EC 7.1.1.9]

[Modules complete in this genome]
  Cytochrome bc1 complex respiratory unit (M00151)
  Cytochrome c oxidase, prokaryotes (M00155)
  F-type ATPase, prokaryotes and chloroplasts (M00157)
